FMN biosynthesis in Halogeometricum borinquense DSM 11551

Class: Cofactor biosynthesis. Proteins placed by automatic annotation (unreviewed entries).

Sub-pathway: FMN from riboflavin (CTP route)
Step 1 of 1: CTP-dependent riboflavin kinase (EC 2.7.1.161). Genes: ribK (Hbor_28460, E4NLT7)
  riboflavin + CTP = CDP + FMN + H(+) [RHEA:25021]
